# Monobactam biosynthesis - Microcystis viridis
KEGG pathway mvz00261
Organism: Microcystis viridis (Prokaryotes > Bacteria > Cyanobacteriota > Microcystis)
Projected from a reference pathway through KEGG orthologs, so not all of it need apply to this organism.
Class: Metabolism > Biosynthesis of other secondary metabolites

Reactions
* L-Aspartate => 4-Phospho-L-aspartate. ATP + L-Aspartate <=> ADP + 4-Phospho-L-aspartate (R00480, EC 2.7.2.4). Catalysed by aspartate kinase: myaer102_22800.
* Sulfate => Adenylyl sulfate. ATP + Sulfate <=> Diphosphate + Adenylyl sulfate (R00529, EC 2.7.7.4). Catalysed by sulfate adenylyltransferase: myaer102_50730.
* Pyruvate + L-Aspartate 4-semialdehyde => (2S,4S)-4-Hydroxy-2,3,4,5-tetrahydrodipicolinate. L-Aspartate 4-semialdehyde + Pyruvate <=> (2S,4S)-4-Hydroxy-2,3,4,5-tetrahydrodipicolinate + H2O (R10147, EC 4.3.3.7). Catalysed by 4-hydroxy-tetrahydrodipicolinate synthase: dapA (myaer102_34700).
* (2S,4S)-4-Hydroxy-2,3,4,5-tetrahydrodipicolinate => 2,3,4,5-Tetrahydrodipicolinate. 2,3,4,5-Tetrahydrodipicolinate + NAD+ + H2O <=> (2S,4S)-4-Hydroxy-2,3,4,5-tetrahydrodipicolinate + NADH + H+ (R04198, EC 1.17.1.8). Catalysed by 4-hydroxy-tetrahydrodipicolinate reductase: dapB (myaer102_48440).
* (2S,4S)-4-Hydroxy-2,3,4,5-tetrahydrodipicolinate => 2,3,4,5-Tetrahydrodipicolinate. 2,3,4,5-Tetrahydrodipicolinate + NADP+ + H2O <=> (2S,4S)-4-Hydroxy-2,3,4,5-tetrahydrodipicolinate + NADPH + H+ (R04199, EC 1.17.1.8). Catalysed by 4-hydroxy-tetrahydrodipicolinate reductase: dapB.

Other genes on the map
* asd (myaer102_34710): aspartate beta-semialdehyde dehydrogenese [K00133; EC 1.2.1.11]
